Cyanoamino acid metabolism in Pediculus humanus subsp. corporis
Subsystem of Path2Models BMID000000141466, a genome-scale metabolic model of Pediculus humanus subsp. corporis. It holds 5 reactions and 4 genes.
The model assigns no subsystems; reactions are grouped by the KEGG pathway of their KEGG reaction, so a group may be only a fragment of its pathway. Arrows are two-way because the pipeline did not curate directions.

- (6R)-5,10-methylenetetrahydrofolate + H2O + glycine <=> L-serine + (6S)-5,6,7,8-tetrahydrofolate in the intracellular. 5,10-Methylenetetrahydrofolate:glycine hydroxymethyltransferase (EC 2.1.2.1), encoded by Phum_PHUM009620 or Phum_PHUM003220.
- H2O + gamma-Glutamyl-beta-cyanoalanine <=> H(+) + 3-cyano-L-alaninate + L-glutamate in the intracellular. (5-Glutamyl)-peptide:amino-acid 5-glutamyltransferase (EC 2.3.2.2), encoded by Phum_PHUM274840.
- H2O + gamma-glutamyl-beta-aminopropiononitrile <=> β-aminopropionitrile + L-glutamate in the intracellular. gamma-Glutamyl-beta-aminopropiononitrile amidohydrolase (EC 2.3.2.2), encoded by Phum_PHUM274840.
- H(+) + diphosphate(3-) + AMP + L-asparagine zwitterion <=> NH4(+) + ATP + L-aspartate(1-) in the intracellular. L-aspartate:ammonia ligase (AMP-forming) (EC 6.3.1.1, 6.3.5.4), encoded by Phum_PHUM504320.
- NH4(+) + L-aspartate(1-) <=> L-asparagine zwitterion + H2O in the intracellular. L-Asparagine amidohydrolase (EC 3.5.1.1, 3.5.1.38, 3.5.5.4), encoded by Phum_PHUM504320.

Genes: Phum_PHUM009620, Phum_PHUM003220, Phum_PHUM274840, Phum_PHUM504320